Pathway: Pyruvate metabolism - Actinomadura citrea
KEGG pathway acir00620
Organism: Actinomadura citrea (Prokaryotes > Bacteria > Actinomycetota > Actinomadura)
Genes are placed on KEGG's reference pathway by orthology. The organism may not use every step.
Class: Metabolism > Carbohydrate metabolism

[Pyruvate oxidation, pyruvate => acetyl-CoA (module M00307, complete in this genome)]
1. Pyruvate + Thiamin diphosphate => 2-(alpha-Hydroxyethyl)thiamine diphosphate. Pyruvate + Thiamin diphosphate <=> 2-(alpha-Hydroxyethyl)thiamine diphosphate + CO2 (R00014, EC 1.2.4.1). Catalysed by pyruvate dehydrogenase E1 component subunit alpha: pdhA (OG979_30730); pyruvate dehydrogenase E1 component subunit beta: OG979_30725; pyruvate dehydrogenase E1 component: OG979_25135, aceE (OG979_30020).
2. 2-(alpha-Hydroxyethyl)thiamine diphosphate + Enzyme N6-(lipoyl)lysine <=> [Dihydrolipoyllysine-residue acetyltransferase] S-acetyldihydrolipoyllysine + Thiamin diphosphate (R03270, EC 1.2.4.1). Catalysed by pyruvate dehydrogenase E1 component subunit alpha: pdhA; pyruvate dehydrogenase E1 component subunit beta: OG979_30725; pyruvate dehydrogenase E1 component: OG979_25135, aceE.
3. [Dihydrolipoyllysine-residue acetyltransferase] S-acetyldihydrolipoyllysine <=> Acetyl-CoA + Enzyme N6-(dihydrolipoyl)lysine. Acetyl-CoA + Enzyme N6-(dihydrolipoyl)lysine <=> CoA + [Dihydrolipoyllysine-residue acetyltransferase] S-acetyldihydrolipoyllysine (R02569, EC 2.3.1.12). Catalysed by pyruvate dehydrogenase E2 component (dihydrolipoyllysine-residue acetyltransferase): sucB (OG979_04840), OG979_30720.
Alternative to steps 1-3: Pyruvate => Acetyl-CoA. Pyruvate + CoA + NAD+ <=> Acetyl-CoA + CO2 + NADH + H+ (R00209, EC 1.2.1.104). Catalysed by pyruvate dehydrogenase E1 component subunit alpha: pdhA; pyruvate dehydrogenase E1 component subunit beta: OG979_30725; pyruvate dehydrogenase E1 component: OG979_25135, aceE; dihydrolipoyl dehydrogenase: lpdA (OG979_04835), lpdA (OG979_26155); pyruvate dehydrogenase E2 component (dihydrolipoyllysine-residue acetyltransferase): sucB, OG979_30720. Alternatively: 2 Reduced ferredoxin + Acetyl-CoA + CO2 + 2 H+ <=> 2 Oxidized ferredoxin + Pyruvate + CoA (R01196, EC 1.2.7.11). Catalysed by 2-oxoglutarate/2-oxoacid ferredoxin oxidoreductase subunit alpha: OG979_22145; 2-oxoglutarate/2-oxoacid ferredoxin oxidoreductase subunit beta: OG979_22140.
4. Enzyme N6-(dihydrolipoyl)lysine <=> Enzyme N6-(lipoyl)lysine. Enzyme N6-(dihydrolipoyl)lysine + NAD+ <=> Enzyme N6-(lipoyl)lysine + NADH + H+ (R07618, EC 1.8.1.4). Catalysed by dihydrolipoyl dehydrogenase: lpdA.

[CAM (Crassulacean acid metabolism), dark (module M00168, complete in this genome)]
1. Phosphoenolpyruvate + CO2 => Oxaloacetate. Orthophosphate + Oxaloacetate <=> H2O + Phosphoenolpyruvate + CO2 (R00345, EC 4.1.1.31). Catalysed by phosphoenolpyruvate carboxylase: OG979_23710.
2. Oxaloacetate <=> (S)-Malate. (S)-Malate + NAD+ <=> Oxaloacetate + NADH + H+ (R00342, EC 1.1.1.37). Catalysed by malate dehydrogenase: OG979_23440.

[Further reactions]
Pyruvate <=> Phosphoenolpyruvate. ATP + Pyruvate + Orthophosphate <=> AMP + Phosphoenolpyruvate + Diphosphate (R00206, EC 2.7.9.1). Catalysed by pyruvate, orthophosphate dikinase: ppdK (OG979_05500).
Acetyl phosphate <=> Acetate. ATP + Acetate <=> ADP + Acetyl phosphate (R00315, EC 2.7.2.1). Catalysed by acetate kinase: OG979_11275.
Pyruvate <=> Phosphoenolpyruvate. ATP + Pyruvate + H2O <=> AMP + Phosphoenolpyruvate + Orthophosphate (R00199, EC 2.7.9.2). Catalysed by pyruvate, water dikinase: OG979_36435.
Phosphoenolpyruvate => Pyruvate. ATP + Pyruvate <=> ADP + Phosphoenolpyruvate (R00200, EC 2.7.1.40). Catalysed by pyruvate kinase: pyk (OG979_03525).
Acetyl phosphate => Acetate. Acetyl phosphate + H2O <=> Acetate + Orthophosphate (R00317, EC 3.6.1.7). Catalysed by acylphosphatase: OG979_06890.
Acetate <=> Acetyl adenylate. ATP + Acetate <=> Diphosphate + Acetyl adenylate (R00316, EC 6.2.1.1). Catalysed by acetyl-CoA synthetase: acs (OG979_19355), OG979_19890.
Acetyl adenylate <=> Acetyl-CoA. Acetyl adenylate + CoA <=> AMP + Acetyl-CoA (R00236, EC 6.2.1.1). Catalysed by acetyl-CoA synthetase: acs, OG979_19890.
Acetyl-CoA => Acetoacetyl-CoA. 2 Acetyl-CoA <=> CoA + Acetoacetyl-CoA (R00238, EC 2.3.1.16, 2.3.1.9). Catalysed by acetyl-CoA C-acetyltransferase: OG979_00545, OG979_07910, OG979_10865, OG979_12345, OG979_16650, OG979_24580, OG979_25500, OG979_26545.
Acetyl-CoA => (S)-Malate. (S)-Malate + CoA <=> Acetyl-CoA + H2O + Glyoxylate (R00472, EC 2.3.3.9). Catalysed by malate synthase: aceB (OG979_05790).
(S)-Malate <=> Pyruvate. (S)-Malate + NAD+ <=> Pyruvate + CO2 + NADH + H+ (R00214, EC 1.1.1.38). Catalysed by malate dehydrogenase (oxaloacetate-decarboxylating): OG979_08155, OG979_25535.
Pyruvate => Oxaloacetate. ATP + Pyruvate + HCO3- <=> ADP + Orthophosphate + Oxaloacetate (R00344, EC 6.4.1.1). Catalysed by pyruvate carboxylase: OG979_11945.
Pyruvate => Acetate. Pyruvate + Ubiquinone + H2O <=> Acetate + Ubiquinol + CO2 (R03145, EC 1.2.5.1). Catalysed by pyruvate dehydrogenase (quinone): OG979_09435, OG979_15935.
Acetyl-CoA => Malonyl-CoA. ATP + Acetyl-CoA + HCO3- <=> ADP + Orthophosphate + Malonyl-CoA (R00742, EC 6.4.1.2). Catalysed by acetyl-CoA carboxylase, biotin carboxylase subunit: OG979_08310; acetyl-CoA/propionyl-CoA/long-chain acyl-CoA carboxylase, biotin carboxylase, biotin carboxyl carrier protein: OG979_23600, OG979_36270.
Acetyl-CoA <=> Acetate. Acetyl-CoA + Propanoate <=> Acetate + Propanoyl-CoA (R00928, EC 2.8.3.1). Catalysed by propionate CoA-transferase: OG979_40575.
Acetyl-CoA => alpha-Isopropylmalate. alpha-Isopropylmalate + CoA <=> Acetyl-CoA + 3-Methyl-2-oxobutanoic acid + H2O (R01213, EC 2.3.3.13). Catalysed by 2-isopropylmalate synthase: leuA (OG979_05595), cimA (OG979_07325), leuA (OG979_31405).
Phosphoenolpyruvate => Pyruvate. Nucleoside triphosphate + Pyruvate <=> NDP + Phosphoenolpyruvate (R02320, EC 2.7.1.40). Catalysed by pyruvate kinase: pyk.
Oxaloacetate <=> Phosphoenolpyruvate. GTP + Oxaloacetate <=> GDP + Phosphoenolpyruvate + CO2 (R00431, EC 4.1.1.32). Catalysed by phosphoenolpyruvate carboxykinase (GTP): OG979_03155.
Oxaloacetate <=> Phosphoenolpyruvate. ITP + Oxaloacetate <=> IDP + Phosphoenolpyruvate + CO2 (R00726, EC 4.1.1.32). Catalysed by phosphoenolpyruvate carboxykinase (GTP): OG979_03155.
(S)-Malate <=> Fumarate. (S)-Malate <=> Fumarate + H2O (R01082, EC 4.2.1.2). Catalysed by fumarate hydratase, class I: OG979_10675; fumarate hydratase, class II: OG979_10685.
(S)-Lactate => Acetate. (S)-Lactate + Oxygen <=> Acetate + CO2 + H2O (R00319, EC 1.13.12.4). Catalysed by lactate 2-monooxygenase: OG979_29610.
Acetaldehyde <=> Acetyl-CoA. Acetaldehyde + CoA + NAD+ <=> Acetyl-CoA + NADH + H+ (R00228, EC 1.2.1.10). Catalysed by acetaldehyde dehydrogenase: OG979_36520.
Acetaldehyde <=> Acetate. Acetaldehyde + NAD+ + H2O <=> Acetate + NADH + H+ (R00710, EC 1.2.1.3). Catalysed by aldehyde dehydrogenase (NAD+): OG979_01205, OG979_07035, OG979_12260, OG979_31955.
Ethanol <=> Acetaldehyde. Ethanol + NAD+ <=> Acetaldehyde + NADH + H+ (R00754, EC 1.1.1.1). Catalysed by alcohol dehydrogenase: OG979_19960, OG979_32500; S-(hydroxymethyl)glutathione dehydrogenase / alcohol dehydrogenase: OG979_07960; alcohol dehydrogenase, propanol-preferring: OG979_12370.
(R)-S-Lactoylglutathione => (R)-Lactate. (R)-S-Lactoylglutathione + H2O <=> Glutathione + (R)-Lactate (R01736, EC 3.1.2.6). Catalysed by hydroxyacylglutathione hydrolase: OG979_41740.
(R)-S-Lactoylglutathione <=> Methylglyoxal. (R)-S-Lactoylglutathione <=> Glutathione + Methylglyoxal (R02530, EC 4.4.1.5). Catalysed by lactoylglutathione lyase: OG979_21370.

[Modules complete in this genome]
CAM (Crassulacean acid metabolism), dark (M00168)
Pyruvate oxidation, pyruvate => acetyl-CoA (M00307)
